Autophagy - animal - Caenorhabditis remanei (nematode)
KEGG pathway crq04140
Organism: Caenorhabditis remanei (nematode) (Eukaryotes > Animals > other Ecdysozoa > Nematodes)
Projected from a reference pathway through KEGG orthologs, so not all of it need apply to this organism.
Class: Cellular Processes > Transport and catabolism

[Interactions and regulation (reference wiring, genes placed by orthology)]
* GCK72_016152 [PTEN] inhibits Phosphatidylinositol-3,4,5-trisphosphate by dephosphorylation.
* Phosphatidylinositol-3,4,5-trisphosphate activates GCK72_022262 [PDPK1].
* GCK72_022262 [PDPK1] activates GCK72_017570 [AKT] by phosphorylation.
* GCK72_014122 [KRAS]/GCK72_010037 [MRAS]/GCK72_006680 [RRAS2] indirectly activates GCK72_022262 [PDPK1].
* GCK72_000914 [MAP2K1] activates GCK72_009059 [ERK]/GCK72_009201 [ERK] by phosphorylation.
* The complex of GCK72_006568 [C9ORF72] + GCK72_009904 [SMCR8] activates GCK72_002202 [RAB8A]/GCK72_004721 [RAB39B].
* GCK72_002202 [RAB8A]/GCK72_004721 [RAB39B] binds GDP.
* GCK72_002202 [RAB8A]/GCK72_004721 [RAB39B] binds GTP.
* GCK72_020830 [RAB1A] activates GCK72_006568 [C9ORF72].
* GCK72_006568 [C9ORF72] binds GCK72_022024 [ULK2]/GCK72_022023 [ULK2], GCK72_009753 [ATG13]/GCK72_009763 [ATG13] and GCK72_024752 [RB1CC1].
* GCK72_009753 [ATG13]/GCK72_009763 [ATG13] activates GCK72_020103 [ATG9], GCK72_000696 [ATG14L] and GCK72_010985 [VMP1].
* GCK72_009753 [ATG13]/GCK72_009763 [ATG13] binds GCK72_024752 [RB1CC1] and GCK72_015388 [ATG101].
* GCK72_024752 [RB1CC1] activates GCK72_024263 [ATG16L1]/GCK72_006258 [ATG16L1].
* GCK72_010985 [VMP1] activates GCK72_013580 [BECN].
* GCK72_013580 [BECN] activates GCK72_001090 [PIK3C3].
* GCK72_001090 [PIK3C3] activates 1-Phosphatidyl-D-myo-inositol by phosphorylation.
* GCK72_000696 [ATG14L] binds GCK72_013580 [BECN].
* GCK72_022024 [ULK2]/GCK72_022023 [ULK2] activates GCK72_024647 [ATG2], GCK72_024752 [RB1CC1], GCK72_009753 [ATG13]/GCK72_009763 [ATG13], GCK72_013580 [BECN] and GCK72_009904 [SMCR8] by phosphorylation.
* GCK72_022024 [ULK2]/GCK72_022023 [ULK2] activates GCK72_000696 [ATG14L].
* GCK72_022024 [ULK2]/GCK72_022023 [ULK2] binds GCK72_015388 [ATG101].
* GCK72_024647 [ATG2] binds GCK72_022466 [WIPI1_2] group (GCK72_022466 [WIPI1_2], GCK72_022910 [WIPI1_2], GCK72_018893 [WIPI1_2], GCK72_002852 [WIPI1_2]).
* GCK72_022466 [WIPI1_2] group activates GCK72_024263 [ATG16L1]/GCK72_006258 [ATG16L1].
* GCK72_021935 [HIF1A] indirectly activates GCK72_024873 [BNIP3].
* GCK72_014663 [PRKCD] activates GCK72_013798 [JNK]/GCK72_016155 [JNK].
* The complex of GCK72_005374 [RRAGA_B] + GCK72_014143 [RRAGC_D] activates the complex of GCK72_001930 [MTOR] + GCK72_002975 [MLST8].
* The complex of GCK72_001930 [MTOR] + GCK72_002975 [MLST8] activates GCK72_009637 [IGBP1] and GCK72_011149 [RPS6KB] group (GCK72_011149 [RPS6KB], GCK72_025066 [RPS6KB], GCK72_022940 [RPS6KB], GCK72_023125 [RPS6KB], GCK72_010281 [RPS6KB], GCK72_007713 [RPS6KB]).
* The complex of GCK72_001930 [MTOR] + GCK72_002975 [MLST8] inhibits GCK72_022024 [ULK2]/GCK72_022023 [ULK2] and GCK72_009753 [ATG13]/GCK72_009763 [ATG13] by phosphorylation.
* GCK72_011149 [RPS6KB] group indirectly inhibits GCK72_024710 [IRS1].
* GCK72_024710 [IRS1] activates GCK72_005324 [PIK3CA_B_D]/GCK72_000328 [PIK3R1_2_3].
* GCK72_005324 [PIK3CA_B_D]/GCK72_000328 [PIK3R1_2_3] activates Phosphatidylinositol-3,4,5-trisphosphate by phosphorylation.
* GCK72_009637 [IGBP1] activates GCK72_014189 [PPP2C].
* GCK72_014189 [PPP2C] inhibits GCK72_022024 [ULK2]/GCK72_022023 [ULK2] by dephosphorylation.
* GCK72_002975 [MLST8] binds GCK72_001930 [MTOR].
* GCK72_021838 [STK11] activates GCK72_009341 [PRKAA]/GCK72_023219 [PRKAA] by phosphorylation.
* GCK72_000705 [MAP3K7] activates GCK72_009341 [PRKAA]/GCK72_023219 [PRKAA] by phosphorylation.
* GCK72_003564 [PKA]/GCK72_025067 [PKA] inhibits GCK72_009341 [PRKAA]/GCK72_023219 [PRKAA], GCK72_022024 [ULK2]/GCK72_022023 [ULK2], GCK72_009753 [ATG13]/GCK72_009763 [ATG13] and GCK72_006234 [GABARAP]/GCK72_014019 [MAP1LC] by phosphorylation.
* GCK72_013996 [ITPR1] inhibits GCK72_013580 [BECN].
* GCK72_024163 [SH3GLB1] activates GCK72_024400 [UVRAG] and GCK72_020103 [ATG9].
* GCK72_024400 [UVRAG] indirectly inhibits GCK72_000696 [ATG14L].
* GCK72_024400 [UVRAG] activates GCK72_013580 [BECN].
* GCK72_005098 [ERN1] indirectly activates GCK72_013798 [JNK]/GCK72_016155 [JNK].
* GCK72_023789 [EIF2AK3] activates GCK72_001072 [EIF2S1] by phosphorylation.
* GCK72_002006 [DAPK] activates GCK72_013580 [BECN] by phosphorylation.
* GCK72_005219 [PIK3R4] activates GCK72_001090 [PIK3C3].
* GCK72_009740 [MTMR3_4] inhibits 1-Phosphatidyl-1D-myo-inositol 3-phosphate by dephosphorylation.
* 1-Phosphatidyl-1D-myo-inositol 3-phosphate activates GCK72_022466 [WIPI1_2] group.
* GCK72_014048 [ATG7] activates GCK72_001520 [ATG12]/GCK72_008866 [ATG12]/GCK72_010601 [ATG12] and GCK72_006234 [GABARAP]/GCK72_014019 [MAP1LC].
* GCK72_001520 [ATG12]/GCK72_008866 [ATG12]/GCK72_010601 [ATG12] binds GCK72_001173 [ATG5].
* GCK72_004895 [ATG10L] activates GCK72_001520 [ATG12]/GCK72_008866 [ATG12]/GCK72_010601 [ATG12].
* GCK72_024263 [ATG16L1]/GCK72_006258 [ATG16L1] binds the complex of GCK72_001173 [ATG5] + GCK72_001520 [ATG12]/GCK72_008866 [ATG12]/GCK72_010601 [ATG12].
* GCK72_010459 [RAB33B] activates GCK72_024263 [ATG16L1]/GCK72_006258 [ATG16L1].
* The complex of GCK72_001520 [ATG12]/GCK72_008866 [ATG12]/GCK72_010601 [ATG12] + GCK72_001173 [ATG5] + GCK72_024263 [ATG16L1]/GCK72_006258 [ATG16L1] activates GCK72_015715 [ATG3].
* The complex of GCK72_001520 [ATG12]/GCK72_008866 [ATG12]/GCK72_010601 [ATG12] + GCK72_001173 [ATG5] + GCK72_024263 [ATG16L1]/GCK72_006258 [ATG16L1] indirectly activates GCK72_006234 [GABARAP]/GCK72_014019 [MAP1LC].
* GCK72_015715 [ATG3] activates GCK72_006234 [GABARAP]/GCK72_014019 [MAP1LC].
* GCK72_003612 [ATG4]/GCK72_014126 [ATG4] activates GCK72_006234 [GABARAP]/GCK72_014019 [MAP1LC].
* Phosphatidylethanolamine binds GCK72_006234 [GABARAP]/GCK72_014019 [MAP1LC].
* GCK72_006234 [GABARAP]/GCK72_014019 [MAP1LC] binds GCK72_014436 [WDFY3].
* GCK72_014436 [WDFY3] binds GCK72_025452 [RP-L40e].
* GCK72_008714 [YKT6] binds GCK72_009337 [SNAP29].
* GCK72_009337 [SNAP29] binds GCK72_013134 [VAMP8] group (GCK72_013134 [VAMP8], GCK72_013138 [VAMP8], GCK72_013139 [VAMP8], GCK72_015389 [VAMP8]).
* GCK72_006234 [GABARAP]/GCK72_014019 [MAP1LC] binds GCK72_006299 [EPG5], GCK72_005826 [PLEKHM1], GCK72_005459 [VPS11] group (GCK72_005459 [VPS11], GCK72_010711 [VPS16], GCK72_004505 [VPS18], GCK72_008598 [VPS33A], GCK72_020374 [VPS39], GCK72_024401 [VPS41]) and GCK72_014758 [GORASP].
* GCK72_006299 [EPG5] binds GCK72_006610 [RAB7A].
* GCK72_014758 [GORASP] binds GCK72_024576 [LAMP1_2].
* GCK72_005459 [VPS11] group binds GCK72_006610 [RAB7A].
* GCK72_005826 [PLEKHM1] binds GCK72_006610 [RAB7A].

[Genes]
* GCK72_024710: hypothetical protein [K16172]
* GCK72_005324: hypothetical protein [K00922; EC 2.7.1.153]
* GCK72_000328: hypothetical protein [K02649]
* GCK72_022262: hypothetical protein [K06276; EC 2.7.11.1]
* GCK72_017570: hypothetical protein [K04456; EC 2.7.11.1]
* GCK72_016152: hypothetical protein [K01110; EC 3.1.3.16, 3.1.3.48, 3.1.3.67]
* GCK72_014122: hypothetical protein [K07827]
* GCK72_010037: hypothetical protein [K07831]
* GCK72_006680: hypothetical protein [K07830]
* GCK72_000914: hypothetical protein [K04368; EC 2.7.12.2]
* GCK72_009059: hypothetical protein [K04371; EC 2.7.11.24]
* GCK72_009201: hypothetical protein [K04371; EC 2.7.11.24]
* GCK72_021935: hypothetical protein [K08268]
* GCK72_024873: hypothetical protein [K15464]
* GCK72_001930: hypothetical protein [K07203; EC 2.7.11.1]
* GCK72_002975: hypothetical protein [K08266]
* GCK72_011149: hypothetical protein [K04688; EC 2.7.11.1]
* GCK72_025066: hypothetical protein [K04688; EC 2.7.11.1]
* GCK72_022940: hypothetical protein [K04688; EC 2.7.11.1]
* GCK72_023125: hypothetical protein [K04688; EC 2.7.11.1]
* GCK72_010281: hypothetical protein [K04688; EC 2.7.11.1]
* GCK72_007713: hypothetical protein [K04688; EC 2.7.11.1]
* GCK72_009637: hypothetical protein [K17606]
* GCK72_014189: hypothetical protein [K04382; EC 3.1.3.16]
* GCK72_022024: hypothetical protein [K08269; EC 2.7.11.1]
* GCK72_022023: hypothetical protein [K08269; EC 2.7.11.1]
* GCK72_009753: hypothetical protein [K08331]
* GCK72_009763: hypothetical protein [K08331]
* GCK72_015388: hypothetical protein [K19730]
* GCK72_024752: hypothetical protein [K17589]
* GCK72_024647: hypothetical protein [K17906]
* GCK72_022466: hypothetical protein [K17908]
* GCK72_022910: hypothetical protein [K17908]
* GCK72_018893: hypothetical protein [K17908]
* GCK72_002852: hypothetical protein [K17908]
* GCK72_020103: hypothetical protein [K17907]
* GCK72_009904: hypothetical protein [K23611]
* GCK72_006568: hypothetical protein [K23609]
* GCK72_002202: hypothetical protein [K07901]
* GCK72_004721: hypothetical protein [K07925]
* GCK72_020830: hypothetical protein [K07874]
* GCK72_005374: hypothetical protein [K16185]
* GCK72_014143: hypothetical protein [K16186]
* GCK72_021838: hypothetical protein [K07298; EC 2.7.11.1]
* GCK72_009341: hypothetical protein [K07198; EC 2.7.11.31]
* GCK72_023219: hypothetical protein [K07198; EC 2.7.11.31]
* GCK72_003564: hypothetical protein [K04345; EC 2.7.11.11]
* GCK72_025067: hypothetical protein [K04345; EC 2.7.11.11]
* GCK72_014663: hypothetical protein [K06068; EC 2.7.11.13]
* GCK72_013798: hypothetical protein [K04440; EC 2.7.11.24]
* GCK72_016155: hypothetical protein [K04440; EC 2.7.11.24]
* GCK72_013580: hypothetical protein [K08334]
* GCK72_005219: hypothetical protein [K08333; EC 2.7.11.1]
* GCK72_001090: hypothetical protein [K00914; EC 2.7.1.137]
* GCK72_000696: hypothetical protein [K17889]
* GCK72_010985: hypothetical protein [K21248]
* GCK72_024400: hypothetical protein [K21249]
* GCK72_024163: hypothetical protein [K11248]
* GCK72_000705: hypothetical protein [K04427; EC 2.7.11.25]
* GCK72_005098: hypothetical protein [K08852; EC 2.7.11.1, 3.1.26.-]
* GCK72_013996: hypothetical protein [K04958]
* GCK72_002006: hypothetical protein [K08803; EC 2.7.11.1]
* GCK72_023789: hypothetical protein [K08860; EC 2.7.11.1]
* GCK72_001072: hypothetical protein [K03237]
* GCK72_009740: hypothetical protein [K18082; EC 3.1.3.48, 3.1.3.64, 3.1.3.95]
* GCK72_001520: hypothetical protein [K08336]
* GCK72_008866: hypothetical protein [K08336]
* GCK72_010601: hypothetical protein [K08336]
* GCK72_001173: hypothetical protein [K08339]
* GCK72_024263: hypothetical protein [K17890]
* GCK72_006258: hypothetical protein [K17890]
* GCK72_014048: hypothetical protein [K08337]
* GCK72_004895: hypothetical protein [K17888]
* GCK72_015715: hypothetical protein [K08343]
* GCK72_010459: hypothetical protein [K07920]
* GCK72_006234: hypothetical protein [K08341]
* GCK72_014019: hypothetical protein [K10435]
* GCK72_003612: hypothetical protein [K08342; EC 3.4.22.-]
* GCK72_014126: hypothetical protein [K08342; EC 3.4.22.-]
* GCK72_014436: hypothetical protein [K22262]
* GCK72_025452: hypothetical protein [K02927]
* GCK72_009337: hypothetical protein [K08509]
* GCK72_013134: hypothetical protein [K08512]
* GCK72_013138: hypothetical protein [K08512]
* GCK72_013139: hypothetical protein [K08512]
* GCK72_015389: hypothetical protein [K08512]
* GCK72_008714: hypothetical protein [K08516]
* GCK72_006299: hypothetical protein [K23883]
* GCK72_005826: hypothetical protein [K23282]
* GCK72_005459: hypothetical protein [K20179]
* GCK72_010711: hypothetical protein [K20180]
* GCK72_004505: hypothetical protein [K20181]
* GCK72_008598: hypothetical protein [K20182]
* GCK72_020374: hypothetical protein [K20183]
* GCK72_024401: hypothetical protein [K20184]
* GCK72_014758: hypothetical protein [K26797]
* GCK72_006610: hypothetical protein [K07897; EC 3.6.5.2]
* GCK72_024576: hypothetical protein [K06528]
* GCK72_025400: hypothetical protein [K01379; EC 3.4.23.5]
* GCK72_024644: hypothetical protein [K01379; EC 3.4.23.5]
* GCK72_020575: hypothetical protein [K01365; EC 3.4.22.15]
* GCK72_017963: hypothetical protein [K01363; EC 3.4.22.1]
* GCK72_018151: hypothetical protein [K01363; EC 3.4.22.1]
* GCK72_018160: hypothetical protein [K01363; EC 3.4.22.1]
* GCK72_019793: hypothetical protein [K01363; EC 3.4.22.1]
* GCK72_020863: hypothetical protein [K01363; EC 3.4.22.1]
* GCK72_020864: hypothetical protein [K01363; EC 3.4.22.1]
* GCK72_024615: hypothetical protein [K01363; EC 3.4.22.1]
* GCK72_019654: hypothetical protein [K01363; EC 3.4.22.1]
* GCK72_020866: hypothetical protein [K01363; EC 3.4.22.1]
* GCK72_018553: hypothetical protein [K01363; EC 3.4.22.1]
